Reactions with no subsystem in unclassified Anaeroplasmataceae (metagenomic species pangenome msp_1367) (part 1 of 2)
Subsystem of Gut microbiome atlas model msp_1367, a genome-scale metabolic model of unclassified Anaeroplasmataceae (metagenomic species pangenome msp_1367). It holds 312 reactions.

- Phosphate + PPi → H2O + Triphosphate in the cytosol. Triphosphate phosphohydrolase (EC 3.6.1.25, 3.6.1.1), no gene assigned.
- AMP + H+ + Triphosphate ⇌ ADP + PPi in the cytosol. adenylate kinase (Inorganic triphosphate) (EC 2.7.4.3), no gene assigned.
- H2O + Adenosine 3-5-bisphosphate → Phosphate + AMP + H+ in the cytosol. Adenosine 3',5'-bisphosphate 3'(2')-phosphohydrolase (EC 3.1.3.7), no gene assigned.
- D-glucose-6-phosphate ⇌ D-fructose-6-phosphate in the cytosol. D-Glucose-6-phosphate ketol-isomerase (EC 5.3.1.9), no gene assigned.
- PPi + D-fructose-6-phosphate → Phosphate + H+ + D-fructose-1,6-bisphosphate in the cytosol. Pyrophosphate:D-fructose-6-phosphate 1-phosphotransferase (EC 2.7.1.90), no gene assigned.
- CTP + D-fructose-6-phosphate → CDP + D-fructose-1,6-bisphosphate in the cytosol. CTP:D-fructose-6-phosphate 1-phosphotransferase (EC 2.7.1.11), no gene assigned.
- Phosphoenolpyruvate + CDP → Pyruvate + CTP in the cytosol. CTP:pyruvate O2-phosphotransferase (EC 2.7.1.40), no gene assigned.
- CoA + Pyruvate + Oxidizedferredoxin → CO2 + Acetyl-CoA + H+ + Reducedferredoxin in the cytosol. rxn05938 (EC 1.2.7.1), no gene assigned.
- Acetyl-CoA + Maltose → CoA + Acetyl-maltose in the cytosol. Acetyl-CoA:maltose O-acetyltransferase (EC 2.3.1.79), no gene assigned.
- Acetyl-CoA + beta-D-Galactoside → CoA + 6-Acetyl-beta-D-galactoside in the cytosol. Acyl-CoA:beta-D-galactoside 6-acetyltransferase (EC 2.3.1.18), no gene assigned.
- Acetyl-CoA + D-Glucose → CoA + 6-Acetyl-D-glucose in the cytosol. D-glucose O-acetyltransferase (EC 2.3.1.79), no gene assigned.
- Acetyl-CoA + Spermidine → CoA + H+ + N8-Acetylspermidine in the cytosol. Spermidine acetyltransferase (N8) (EC 2.3.1.57), no gene assigned.
- 2 Acetyl-CoA + Spermine → 2 CoA + 2 H+ + N1,N12-Diacetylspermine in the cytosol. Spermidine acetyltransferase (spermine) (EC 2.3.1.57), no gene assigned.
- H2O + 4-Coumaroyl-CoA ⇌ Acetyl-CoA + p-Hydroxybenzaldehyde in the cytosol. Enoyl-CoA hydratase/aldolase, no gene assigned.
- H2O + NAD + CoA + 4-Coumaroyl-CoA ⇌ NADH + Acetyl-CoA + H+ + 4-hydroxybenoyl-CoA in the cytosol. 4-hydroxybenzoyl-CoA formation, no gene assigned.
- 54.613 H2O + 59.98 ATP + 0.001787 NAD + 4.5e-05 NADH + 0.000335 NADPH + 0.000112 NADP + 0.000168 CoA + 0.01128 NH3 + 0.000223 FAD + 0.000223 Pyridoxal phosphate + 0.000223 S-Adenosyl-L-methionine + 0.000279 Acetyl-CoA + 0.2557 L-Glutamate + 0.000223 Heme + 0.003008 Mn2+ + 0.5953 Glycine + 0.003008 Zn2+ + 0.4991 L-Alanine + 0.2091 GTP + 0.3334 L-Lysine + 0.2342 L-Aspartate + 0.000223 GSH + 0.00376 Sulfate + 0.2874 L-Arginine + 0.1298 CTP + 0.2557 L-Glutamine + 0.2097 L-Serine + 0.000223 TPP + 0.003008 Cu2+ + 0.1493 L-Methionine + 0.1401 UTP + 0.004512 Ca2+ + 0.05523 L-Tryptophan + 0.18 L-Phenylalanine + 0.134 L-Tyrosine + 3.1e-05 Malonyl-CoA + 9.8e-05 Succinyl-CoA + 0.08899 L-Cysteine + 0.000223 Tetrahydrofolate + 0.004512 Cl- + 0.4378 L-Leucine + 0.02481 dATP + 0.03327 Putrescine + 0.0921 L-Histidine + 0.000223 5-10-Methylenetetrahydrofolate + 0.2148 L-Proline + 0.2342 L-Asparagine + 0.003008 Co2+ + 0.4119 L-Valine + 0.2465 L-Threonine + 0.000223 10-Formyltetrahydrofolate + 0.000223 Chorismate + 0.000223 Riboflavin + 0.02561 dGTP + 0.007519 Mg + 0.006744 Spermidine + 0.2823 L-Isoleucine + 0.000223 5-Methyltetrahydrofolate + 0.02561 dCTP + 0.02481 TTP + 0.000223 Siroheme + 5.5e-05 Bactoprenyl diphosphate + 0.006767 Fe2+ + 0.006767 fe3 + 0.001345 two linked disacharide tripeptide murein units (uncrosslinked, middle of chain) + 0.000605 two disacharide linked murein units, tripeptide crosslinked tetrapeptide (A2pm->D-ala) (middle of chain) + 0.005381 two linked disacharide tetrapeptide murein units (uncrosslinked, middle of chain) + 0.005448 two disacharide linked murein units, tetrapeptide corsslinked tetrapeptide (A2pm->D-ala) (middle of chain) + 0.000673 three disacharide linked murein units (tetrapeptide crosslinked tetrapeptide (A2pm->D-ala) & tetrapeptide corsslinked tetrapeptide (A2pm->D-ala)) (middle of chain) → 59.81 ADP + 58.8062 Phosphate + 0.7498 PPi + 59.81 H+ + Biomass in the cytosol. Biomass_Bacteria, no gene assigned.
- H2O + 4-hydroxybenoyl-CoA ⇌ CoA + H+ + 4-Hydroxybenzoate in the cytosol. 4-hydroxybenzoate formation, no gene assigned.
- NAD + 4-Hydroxy-benzylalcohol ⇌ NADH + H+ + p-Hydroxybenzaldehyde in the cytosol. 4-hydroxy-benzyl-alcohol dehydrogenase, no gene assigned.
- NADP + H+ + Reducedferredoxin ⇌ NADPH + Oxidizedferredoxin in the cytosol. Ferredoxin:NADP+ oxidoreductase (EC 1.18.1.2), no gene assigned.
- 2 Oxidizedferredoxin + H2 → 2 H+ + 2 Reducedferredoxin in the cytosol. Reduced ferredoxin:H+ oxidoreductase (EC 1.12.7.2), no gene assigned.
- CoA + 2-Oxobutyrate + Oxidizedferredoxin ⇌ CO2 + H+ + Propionyl-CoA + Reducedferredoxin in the cytosol. 2-oxobutanoate:ferredoxin 2-oxidoreductase (CoA-propionylating) (EC 1.2.7.1, 1.2.7.2), no gene assigned.
- CoA + Pyruvate + FMN + H+ → CO2 + Acetyl-CoA + FMNH2 in the cytosol. PDH2 (EC 1.2.7.1), no gene assigned.
- 5-10-Methylenetetrahydrofolate + dUMP + FMNH2 ⇌ FMN + Tetrahydrofolate + dTMP in the cytosol. TMDSf (EC 2.1.1.45), no gene assigned.
- NAD + Tetrahydrofolate → NADH + 3 H+ + Folate in the cytosol. 5,6,7,8-Tetrahydrofolate:NAD+ oxidoreductase (EC 1.5.1.3), no gene assigned.
- NADP + Tetrahydrofolate → NADPH + 3 H+ + Folate in the cytosol. 5,6,7,8-Tetrahydrofolate:NADP+ oxidoreductase (EC 1.5.1.3), no gene assigned.
- H2O + Pyruvate + Glyceraldehyde3-phosphate → Phosphate + CO2 + 1-Deoxy-D-xylulose in the cytosol. Hypothetical enzyme, no gene assigned.
- L-Tyrosine + L-Cysteine + 1-Deoxy-D-xylulose → H2O + CO2 + NH3 + Pyruvate + 2 H+ + 4-Methyl-5--2-hydroxyethyl-thiazole + 4-Hydroxy-benzylalcohol in the cytosol. thiazole synthesis from xylulose, no gene assigned.
- Pyruvate + dCTP ⇌ Phosphoenolpyruvate + dCDP in the cytosol. rxn90004 (EC 2.7.1.40), no gene assigned.
- UDP + Phosphoenolpyruvate → Pyruvate + UTP in the cytosol. UTP:pyruvate O2-phosphotransferase (EC 2.7.1.40), no gene assigned.
- Pyruvate + TTP ⇌ Phosphoenolpyruvate + dTDP in the cytosol. rxn90005 (EC 2.7.1.40), no gene assigned.
- Phosphoenolpyruvate + IDP → Pyruvate + ITP in the cytosol. ITP:pyruvate O2-phosphotransferase (EC 2.7.1.40), no gene assigned.
- ITP + D-fructose-6-phosphate → IDP + D-fructose-1,6-bisphosphate in the cytosol. ITP:D-fructose-6-phosphate 1-phosphotransferase (EC 2.7.1.11), no gene assigned.
- AMP + ITP ⇌ ADP + IDP in the cytosol. adentylate kinase (ITP) (EC 2.7.4.3), no gene assigned.
- ITP + Sedoheptulose7-phosphate → IDP + Sedoheptulose 1,7-bisphosphate in the cytosol. ITP:Sedoheptulose 7-phosphate 1-phosphotransferase (EC 2.7.1.11), no gene assigned.
- UTP + D-fructose-6-phosphate → UDP + D-fructose-1,6-bisphosphate in the cytosol. UTP:D-fructose-6-phosphate 1-phosphotransferase (EC 2.7.1.11), no gene assigned.
- UTP + Sedoheptulose7-phosphate → UDP + Sedoheptulose 1,7-bisphosphate in the cytosol. UTP:Sedoheptulose 7-phosphate 1-phosphotransferase (EC 2.7.1.11), no gene assigned.
- UTP + N-Acetyl-D-glucosamine1-phosphate ⇌ PPi + UDP-N-acetyl-D-galactosamine in the cytosol. UDP-N-acetylglucosamine diphosphorylase (EC 2.7.7.23), no gene assigned.
- H2O + UDP-N-acetyl-D-galactosamine → UMP + N-Acetyl-D-galactosamine 1-phosphate in the cytosol. UDP-N-acetyl-D-galactosamine pyrophosphohydrolase (periplasm) (EC 3.6.1.45), no gene assigned.
- Undecaprenylphosphate + UDP-N-acetylmuramoyl-L-alanyl-D-glutamyl-L-lysyl-D-alanyl-D-alanine ⇌ UMP + N-acetylmuramoyl-L-alanyl-D-glutamyl-L-lysyl-D-alanyl-D-alanine-diphosphoundecaprenol in the cytosol. UDPMurAc(oyl-L-Ala-D-gamma-Glu-L-Lys-D-Ala-D-Ala):undecaprenyl- (EC 2.7.8.13), no gene assigned.
- H2O + N-Acetyl-D-galactosamine 1-phosphate → Phosphate + H+ + N-Acetyl-D-chondrosamine in the cytosol. N-acetyl-D-galactosamine 1-phosphatase (periplasm) (EC 3.1.3.10), no gene assigned.
- CTP + Sedoheptulose7-phosphate → CDP + Sedoheptulose 1,7-bisphosphate in the cytosol. CTP:Sedoheptulose 7-phosphate 1-phosphotransferase (EC 2.7.1.11), no gene assigned.
- CTP + N-Acylneuraminate → PPi + CMP-N-acylneuraminate in the cytosol. CTP:N-acylneuraminate cytidylyltransferase (EC 2.7.7.43), no gene assigned.
- CTP + 1,2-didodecanoyl-sn-glycerol 3-phosphate ⇌ PPi + CDP-1,2-didodecanoylglycerol in the cytosol. CDP-diacylglycerol synthetase (n-C12:0) (EC 2.7.7.41), no gene assigned.
- Glycerol-3-phosphate + CDP-1,2-didodecanoylglycerol ⇌ CMP + Phosphatidylglycerophosphate didodecanoyl in the cytosol. Phosphatidylglycerol synthase (n-C12:0) (EC 2.7.8.5), no gene assigned.
- CTP + 1,2-ditetradecanoyl-sn-glycerol 3-phosphate ⇌ PPi + CDP-1,2-ditetradecanoylglycerol in the cytosol. CDP-diacylglycerol synthetase (n-C14:0) (EC 2.7.7.41), no gene assigned.
- Glycerol-3-phosphate + CDP-1,2-ditetradecanoylglycerol ⇌ CMP + Phosphatidylglycerophosphate ditetradecanoyl in the cytosol. Phosphatidylglycerol synthase (n-C14:0) (EC 2.7.8.5), no gene assigned.
- CTP + 1,2-ditetradec-7-enoyl-sn-glycerol 3-phosphate ⇌ PPi + CDP-1,2-ditetradec-7-enoylglycerol in the cytosol. CDP-diacylglycerol synthetase (n-C14:1) (EC 2.7.7.41), no gene assigned.
- Glycerol-3-phosphate + CDP-1,2-ditetradec-7-enoylglycerol ⇌ CMP + Phosphatidylglycerophosphate ditetradec-7-enoyl in the cytosol. Phosphatidylglycerol synthase (n-C14:1) (EC 2.7.8.5), no gene assigned.
- CTP + 1,2-dihexadecanoyl-sn-glycerol 3-phosphate ⇌ PPi + CDP-1,2-dihexadecanoylglycerol in the cytosol. CDP-diacylglycerol synthetase (n-C16:0) (EC 2.7.7.41), no gene assigned.
- Glycerol-3-phosphate + CDP-1,2-dihexadecanoylglycerol → CMP + Phosphatidylglycerophosphate dihexadecanoyl in the cytosol. Phosphatidylglycerol synthase (n-C16:0) (EC 2.7.8.5), no gene assigned.
- CTP + 1,2-dihexadec-9-enoyl-sn-glycerol 3-phosphate ⇌ PPi + CDP-1,2-dihexadec-9-enoylglycerol in the cytosol. CDP-diacylglycerol synthetase (n-C16:1) (EC 2.7.7.41), no gene assigned.
- Glycerol-3-phosphate + CDP-1,2-dihexadec-9-enoylglycerol ⇌ CMP + Phosphatidylglycerophosphate dihexadec-9-enoyl in the cytosol. Phosphatidylglycerol synthase (n-C16:1) (EC 2.7.8.5), no gene assigned.
- CTP + 1,2-dioctadecanoyl-sn-glycerol 3-phosphate ⇌ PPi + CDP-1,2-dioctadecanoylglycerol in the cytosol. CDP-diacylglycerol synthetase (n-C18:0) (EC 2.7.7.41), no gene assigned.
- Glycerol-3-phosphate + CDP-1,2-dioctadecanoylglycerol ⇌ CMP + Phosphatidylglycerophosphate dioctadecanoyl in the cytosol. Phosphatidylglycerol synthase (n-C18:0) (EC 2.7.8.5), no gene assigned.
- CTP + 1,2-dioctadec-11-enoyl-sn-glycerol 3-phosphate ⇌ PPi + CDP-1,2-dioctadec-11-enoylglycerol in the cytosol. CDP-diacylglycerol synthetase (n-C18:1) (EC 2.7.7.41), no gene assigned.
- Glycerol-3-phosphate + CDP-1,2-dioctadec-11-enoylglycerol ⇌ CMP + Phosphatidylglycerophosphate dioctadec-11-enoyl in the cytosol. Phosphatidylglycerol synthase (n-C18:1) (EC 2.7.8.5), no gene assigned.
- CTP + flavodoxin (reduced) ⇌ H2O + dCTP + flavodoxin (oxidized) in the cytosol. ribonucleoside-triphosphate reductase (CTP) (flavodoxin), no gene assigned.
- NADPH + H+ + flavodoxin (oxidized) ⇌ NADP + flavodoxin (reduced) in the cytosol. flavodoxin reductase (NADPH) (EC 1.18.1.2), no gene assigned.
- ATP + flavodoxin (reduced) ⇌ H2O + dATP + flavodoxin (oxidized) in the cytosol. ribonucleoside-triphosphate reductase (ATP) (flavodoxin), no gene assigned.
- H+ + dATP + 3-Phosphoglycerate ⇌ dADP + 1,3-Bisphospho-D-glycerate in the cytosol. rxn90003 (EC 2.7.2.3), no gene assigned.
- H+ + 3-Phosphoglycerate + dGTP ⇌ 1,3-Bisphospho-D-glycerate + dGDP in the cytosol. rxn90002 (EC 2.7.2.3), no gene assigned.
- CTP + L-Cysteine + 4-phosphopantothenate → Phosphate + H+ + CDP + (R)-4'-Phosphopantothenoyl-L-cysteine in the cytosol. phosphopantothenate-cysteine ligase (EC 6.3.2.5), no gene assigned.
- CTP + 1,2-diisoheptadecanoyl-sn-glycerol 3-phosphate ⇌ PPi + CDP-1,2-diisoheptadecanoylglycerol in the cytosol. isoheptadecanoyl-phosphatidate cytidylyltransferase (EC 2.7.7.41), no gene assigned.
- Glycerol-3-phosphate + CDP-1,2-diisoheptadecanoylglycerol → CMP + Diisoheptadecanoylphosphatidylglycerophosphate in the cytosol. isoheptadecanoyl-CDPdiacylglycerol:sn-glycerol-3-phosphate 3-phosphatidyltransferase (EC 2.7.8.5), no gene assigned.
- CTP + 1,2-dianteisoheptadecanoyl-sn-glycerol 3-phosphate ⇌ PPi + CDP-1,2-dianteisoheptadecanoylglycerol in the cytosol. anteisoheptadecanoyl-phosphatidate cytidylyltransferase (EC 2.7.7.41), no gene assigned.
- Glycerol-3-phosphate + CDP-1,2-dianteisoheptadecanoylglycerol → CMP + Dianteisoheptadecanoylphosphatidylglycerophosphate in the cytosol. anteisoheptadecanoyl-CDPdiacylglycerol:sn-glycerol-3-phosphate 3-phosphatidyltransferase (EC 2.7.8.5), no gene assigned.
- CTP + 1,2-diisotetradecanoyl-sn-glycerol 3-phosphate ⇌ PPi + CDP-1,2-diisotetradecanoylglycerol in the cytosol. isotetradecanoyl-phosphatidate cytidylyltransferase (EC 2.7.7.41), no gene assigned.
- Glycerol-3-phosphate + CDP-1,2-diisotetradecanoylglycerol → CMP + Diisotetradecanoylphosphatidylglycerophosphate in the cytosol. isotetradecanoyl-CDPdiacylglycerol:sn-glycerol-3-phosphate 3-phosphatidyltransferase (EC 2.7.8.5), no gene assigned.
- CTP + 1,2-diisopentadecanoyl-sn-glycerol 3-phosphate ⇌ PPi + CDP-1,2-diisopentadecanoylglycerol in the cytosol. isopentadecanoyl-phosphatidate cytidylyltransferase (EC 2.7.7.41), no gene assigned.
- Glycerol-3-phosphate + CDP-1,2-diisopentadecanoylglycerol → CMP + Diisopentadecanoylphosphatidylglycerophosphate in the cytosol. isopentadecanoyl-CDPdiacylglycerol:sn-glycerol-3-phosphate 3-phosphatidyltransferase (EC 2.7.8.5), no gene assigned.
- CTP + 1,2-dianteisopentadecanoyl-sn-glycerol 3-phosphate ⇌ PPi + CDP-1,2-dianteisopentadecanoylglycerol in the cytosol. anteisopentadecanoyl-phosphatidate cytidylyltransferase (EC 2.7.7.41), no gene assigned.
- Glycerol-3-phosphate + CDP-1,2-dianteisopentadecanoylglycerol → CMP + Dianteisopentadecanoylphosphatidylglycerophosphate in the cytosol. anteisopentadecanoyl-CDPdiacylglycerol:sn-glycerol-3-phosphate 3-phosphatidyltransferase (EC 2.7.8.5), no gene assigned.
- CTP + 1,2-diisohexadecanoyl-sn-glycerol 3-phosphate ⇌ PPi + CDP-1,2-diisohexadecanoylglycerol in the cytosol. isohexadecanoyl-phosphatidate cytidylyltransferase (EC 2.7.7.41), no gene assigned.
- Glycerol-3-phosphate + CDP-1,2-diisohexadecanoylglycerol → CMP + Diisohexadecanoylphosphatidylglycerophosphate in the cytosol. isohexadecanoyl-CDPdiacylglycerol:sn-glycerol-3-phosphate 3-phosphatidyltransferase (EC 2.7.8.5), no gene assigned.
- D-mannose-6-phosphate ⇌ D-fructose-6-phosphate in the cytosol. D-Mannose-6-phosphate ketol-isomerase (EC 5.3.1.8), no gene assigned.
- H2O + Glycerophosphodiester → Alcohol + Glycerol-3-phosphate in the cytosol. Glycerophosphodiester glycerophosphohydrolase (EC 3.1.4.46), no gene assigned.
- Glycerol-3-phosphate + 0.1 Palmitoyl-CoA + 0.03 strcoa + 0.03 Myristoyl-CoA + 0.07 fa11coa + 0.17 fa12coa + 0.01 fa1coa + 0.2 fa3coa + 0.34 fa4coa + 0.05 fa6coa ⇌ CoA + 0.01 1ag3p_BS in the cytosol. G3POA_BS (EC 2.3.1.15), no gene assigned.
- Glycerol-3-phosphate + 0.1 Palmitoyl-CoA + 0.03 strcoa + 0.03 Myristoyl-CoA + 0.07 Iso-C17:0 CoA + 0.17 Anteiso-C17:0 CoA + 0.01 Iso-C14:0 CoA + 0.2 Iso-C15:0 CoA + 0.34 Anteiso-C15:0 CoA + 0.05 Iso-C16:0 CoA ⇌ CoA + 0.01 1ag3p_BS in the cytosol. glycerol-3-phosphate O-acyltransferase (EC 2.3.1.15), no gene assigned.
- Glycerol-3-phosphate + Dodecanoyl-ACP → ACP + 1-dodecanoyl-sn-glycerol 3-phosphate in the cytosol. glycerol-3-phosphate acyltransferase (C12:0) (EC 2.3.1.15), no gene assigned.
- Glycerol-3-phosphate + Tetradecenoyl-ACP ⇌ ACP + 1-tetradec-7-enoyl-sn-glycerol 3-phosphate in the cytosol. glycerol-3-phosphate acyltransferase (C14:1) (EC 2.3.1.15), no gene assigned.
- Glycerol-3-phosphate + Octadecenoyl-ACP ⇌ ACP + 1-octadec-11-enoyl-sn-glycerol 3-phosphate in the cytosol. glycerol-3-phosphate acyltransferase (C18:1) (EC 2.3.1.15), no gene assigned.
- H2O + 1-octadec-11-enoyl-sn-glycerol 3-phosphate → H+ + Glycerol-3-phosphate + octadecenoate in the cytosol. Lysophospholipase L1 (2-acylglycerophosphotidate, n-C18:1) (periplasm) (EC 3.1.1.5), no gene assigned.
- Glycerol-3-phosphate + Myristoyl-ACP → ACP + 1-tetradecanoyl-sn-glycerol 3-phosphate in the cytosol. glycerol-3-phosphate acyltransferase (C14:0) (EC 2.3.1.15), no gene assigned.
- H2O + 1-tetradecanoyl-sn-glycerol 3-phosphate → H+ + Glycerol-3-phosphate + Myristic acid in the cytosol. Lysophospholipase L1 (2-acylglycerophosphotidate, n-C14:0) (periplasm) (EC 3.1.1.5), no gene assigned.
- Glycerol-3-phosphate + Palmitoyl-ACP → ACP + 1-hexadecanoyl-sn-glycerol 3-phosphate in the cytosol. glycerol-3-phosphate acyltransferase (C16:0) (EC 2.3.1.15), no gene assigned.
- H2O + 1-hexadecanoyl-sn-glycerol 3-phosphate → H+ + Glycerol-3-phosphate + Palmitate in the cytosol. Lysophospholipase L1 (2-acylglycerophosphotidate, n-C16:0) (periplasm) (EC 3.1.1.5), no gene assigned.
- Glycerol-3-phosphate + Hexadecenoyl-ACP → ACP + 1-hexadec-9-enoyl-sn-glycerol 3-phosphate in the cytosol. glycerol-3-phosphate acyltransferase (C16:1) (EC 2.3.1.15), no gene assigned.
- H2O + 1-hexadec-9-enoyl-sn-glycerol 3-phosphate → H+ + Glycerol-3-phosphate + hexadecenoate in the cytosol. Lysophospholipase L1 (2-acylglycerophosphotidate, n-C16:1) (periplasm) (EC 3.1.1.5), no gene assigned.
- Glycerol-3-phosphate + Octadecanoyl-ACP → ACP + 1-octadecanoyl-sn-glycerol 3-phosphate in the cytosol. glycerol-3-phosphate acyltransferase (C18:0) (EC 2.3.1.15), no gene assigned.
- H2O + 1-octadecanoyl-sn-glycerol 3-phosphate → H+ + Glycerol-3-phosphate + ocdca in the cytosol. Lysophospholipase L1 (2-acylglycerophosphotidate, n-C18:0) (periplasm) (EC 3.1.1.5), no gene assigned.
- Glycerol-3-phosphate + Palmitoyl-CoA → CoA + 1-hexadecanoyl-sn-glycerol 3-phosphate in the cytosol. palmitoyl-glycerol-3-phosphate O-acyltransferase (EC 2.3.1.15), no gene assigned.
- Glycerol-3-phosphate + Myristoyl-CoA → CoA + 1-tetradecanoyl-sn-glycerol 3-phosphate in the cytosol. myristoyl-glycerol-3-phosphate O-acyltransferase (EC 2.3.1.15), no gene assigned.
- Glycerol-3-phosphate + fa11coa → CoA + 1-isoheptadecanoyl-sn-glycerol 3-phosphate in the cytosol. isoheptadecanoyl-glycerol-3-phosphate O-acyltransferase (EC 2.3.1.15), no gene assigned.
- Glycerol-3-phosphate + fa12coa → CoA + 1-anteisoheptadecanoyl-sn-glycerol 3-phosphate in the cytosol. anteisoheptadecanoyl-glycerol-3-phosphate O-acyltransferase (EC 2.3.1.15), no gene assigned.
- Glycerol-3-phosphate + fa1coa → CoA + 1-isotetradecanoyl-sn-glycerol 3-phosphate in the cytosol. isotetradecanoyl-glycerol-3-phosphate O-acyltransferase (EC 2.3.1.15), no gene assigned.
- Glycerol-3-phosphate + fa3coa → CoA + 1-isopentadecanoyl-sn-glycerol 3-phosphate in the cytosol. isopentadecanoyl-glycerol-3-phosphate O-acyltransferase (EC 2.3.1.15), no gene assigned.
- Glycerol-3-phosphate + fa4coa → CoA + 1-anteisopentadecanoyl-sn-glycerol 3-phosphate in the cytosol. anteisopentadecanoyl-glycerol-3-phosphate O-acyltransferase (EC 2.3.1.15), no gene assigned.
- Glycerol-3-phosphate + fa6coa → CoA + 1-isohexadecanoyl-sn-glycerol 3-phosphate in the cytosol. isohexadecanoyl-glycerol-3-phosphate O-acyltransferase (EC 2.3.1.15), no gene assigned.
- ATP + CoA + H+ + ocdca → PPi + AMP + strcoa in the cytosol. fatty-acid-CoA ligase (octadecanoate transport via vectoral Co-A coupling) (EC 6.2.1.3), no gene assigned.
- ATP + CoA + H+ + hexadecenoate → PPi + AMP + Hexadecenoyl-CoA in the cytosol. fatty-acid-CoA ligase (hexadecenoate transport via vectoral Co-A coupling) (EC 6.2.1.3), no gene assigned.
- ATP + CoA + H+ + octadecenoate → PPi + AMP + Octadecenoyl-CoA in the cytosol. fatty-acid-CoA ligase (octadecenoate transport via vectoral Co-A coupling) (EC 6.2.1.3), no gene assigned.
- H2O + 1-tetradec-7-enoyl-sn-glycerol 3-phosphate → H+ + Glycerol-3-phosphate + tetradecenoate in the cytosol. Lysophospholipase L1 (2-acylglycerophosphotidate, n-C14:1) (periplasm) (EC 3.1.1.5), no gene assigned.
- ATP + CoA + H+ + tetradecenoate → PPi + AMP + Tetradecenoyl-CoA in the cytosol. fatty-acid-CoA ligase (tetradecenoate transport via vectoral Co-A coupling) (EC 6.2.1.3), no gene assigned.
- H2O + 1-dodecanoyl-sn-glycerol 3-phosphate → H+ + Glycerol-3-phosphate + ddca in the cytosol. Lysophospholipase L1 (2-acylglycerophosphotidate, n-C12:0) (periplasm) (EC 3.1.1.5), no gene assigned.
- ATP + CoA + H+ + ddca → PPi + AMP + Lauroyl-CoA in the cytosol. fatty-acid-CoA ligase (dodecanoate transport via vectoral Co-A coupling) (EC 6.2.1.3), no gene assigned.
- H2O + sn-glycero-3-Phospho-1-inositol → Glycerol-3-phosphate + L-Inositol in the cytosol. sn-Glycero-3-phospho-1-inositol glycerophosphohydrolase (EC 3.1.4.44, 3.1.4.46), no gene assigned.
- H2O + S-Ribosylhomocysteine → D-Ribose + Homocysteine in the cytosol. S-(5-deoxy-D-ribos-5-yl)-L-homocysteine homocysteine-lyase (EC 4.4.1.21), no gene assigned.
- H2O + Lactose-6-phosphate → Phosphate + H+ + LACT in the cytosol. Lactose 6-phosphate galactohydrolase (EC 3.2.1.23), no gene assigned.
- H2O + LACT → D-Glucose + Galactose in the cytosol. Lactose galactohydrolase (EC 3.2.1.108, 3.2.1.23), no gene assigned.
- Maltose + Maltohexaose ⇌ D-Glucose + Maltoheptaose in the cytosol. Amylomaltase (maltohexaose) (EC 2.4.1.25), no gene assigned.
- ATP + D-Glucose → ADP + beta-D-Glucose 6-phosphate in the cytosol. Glucokinase (EC 2.7.1.2), no gene assigned.
- H2O + alpha-Methyl-D-glucoside ⇌ D-Glucose + Methanol in the cytosol. beta-glucosidase (methyl-alpha-D-glucoside) (EC 3.2.1.21), no gene assigned.
- H2O + beta-Methylglucoside ⇌ D-Glucose + Methanol in the cytosol. beta-glucosidase (EC 3.2.1.21), no gene assigned.
- H2O2 + Methanol → 2 H2O + Formaldehyde in the cytosol. Hydorogen-peroxide:hydrogen-peroxide oxidoreductase (EC 1.11.1.6, 1.11.1.7), no gene assigned.
- beta D-Galactose ⇌ Galactose in the cytosol. aldose-1-epimerase (EC 5.1.3.3), no gene assigned.
- NADH + H+ + 2-Butenoate → NAD + Butyrate in the cytosol. butanoate:NAD+ delta2-oxidoreductase (EC 1.3.1.31), no gene assigned.
- H2O + Brachiose → 2 D-Glucose in the cytosol. Isomaltose 6-alpha-D-glucanohydrolase (EC 3.2.1.10), no gene assigned.
- H2O + N-Acetyl-O-acetylneuraminate → Acetate + H+ + Neu5Ac in the cytosol. N-Acyl-O-acetylneuraminate O-acetylesterase (EC 3.1.1.53), no gene assigned.
- NADH + H+ + 3-Oxo-2-methylpropanoate → NAD + 3-Hydroxyisobutyrate in the cytosol. 3-Hydroxy-2-methylpropanoate:NAD+ oxidoreductase (EC 1.1.1.31, 1.1.1.35), no gene assigned.
- Phosphate + N-D-Ribosylpyrimidine ⇌ Pyrimidine + Ribose 1-phosphate in the cytosol. Pyrimidine-nucleoside:orthophosphate alpha-D-ribosyltransferase (EC 2.4.2.2), no gene assigned.
- Phosphate + H+ + Nebularine ⇌ Purine + Ribose 1-phosphate in the cytosol. Purine nucleoside:orthophosphate ribosyltransferase (EC 2.4.2.1), no gene assigned.
- NADPH + H+ + 5-Dehydroshikimate → NADP + Shikimate in the cytosol. Shikimate:NADP+ 5-oxidoreductase (EC 1.1.1.25), no gene assigned.
- 3 O2 + 2 3-Hydroxyanthranilate → 3 H2O2 + Cinnavalininate in the cytosol. Hydorogen-peroxide:hydrogen-peroxide oxidoreductase (EC 1.11.1.6), no gene assigned.
- H2O + 3-Lysolecithin → Carboxylic acid + H+ + Glycerophosphocholine in the cytosol. 2-Acyl-sn-glycero-3-phosphocholine acylhydrolase (EC 3.1.1.5), no gene assigned.
- dTDPglucose ⇌ dTDP-galactose in the cytosol. dTDPglucose 4-epimerase (EC 5.1.3.2), no gene assigned.
- H2O + 3'-Ribonucleotide → Phosphate + H+ + Ribonucleoside in the cytosol. 3'-Ribonucleotide phosphohydrolase (EC 3.1.3.6), no gene assigned.
- NADPH + H+ + Palmitoylglycerone phosphate → NADP + 1-Palmitoylglycerol 3-phosphate in the cytosol. 1-Palmitoylglycerol-3-phosphate:NADP+ oxidoreductase (EC 1.1.1.101), no gene assigned.
- H2O + 2',3'-Cyclic nucleotide → Nucleoside 3'-phosphate in the cytosol. Nucleoside-2',3'-cyclic-phosphate 3'-nucleotidohydrolase (EC 3.1.4.16), no gene assigned.
- H2O + Galactosylglycerol → Glycerol + Galactose in the cytosol. Galactosylglycerol galactohydrolase (EC 3.2.1.23), no gene assigned.
- H2O + Digalactosylceramide → Galactose + Cerebroside in the cytosol. Digalactosylceramide galactohydrolase (EC 3.2.1.22), no gene assigned.
- H2O + N-Acetylmuramoyl-Ala ⇌ L-Alanine + N-Acetyl-D-muramoate in the cytosol. N-Acetylmuramoyl-Ala amidohydrolase (EC 3.5.1.28), no gene assigned.
- H2O + N-Acetylmuramoyl-Ala ⇌ L-Alanine + N-Acetylmuramate in the cytosol. N-Acetylmuramoyl-Ala amidohydrolase (EC 3.5.1.28), no gene assigned.
- H2O + Globoside → N-Acetyl-D-chondrosamine + Trihexosylceramide in the cytosol. Trihexosylceramide N-acetylhexosaminohydrolase (EC 3.2.1.52), no gene assigned.
- H2O + 1-Alkenylglycerophosphocholine → H+ + Glycerophosphocholine + Alkenate in the cytosol. 1-(1-Alkenyl)-sn-glycero-3-phosphocholine acylhydrolase (EC 3.1.1.5), no gene assigned.
- H2O + ATP + Selenomethionine ⇌ Phosphate + PPi + Se-Adenosylselenomethionine in the cytosol. ATP:L-methione S-adenosyltransferase (EC 2.5.1.6), no gene assigned.
- NAD + 5beta-Cholestane-3alpha,7alpha,26-triol ⇌ NADH + H+ + 3alpha,7alpha-Dihydroxy-5beta-cholestan-26-al in the cytosol. rxn03282 (EC 1.1.1.1), no gene assigned.
- 2 H2O + 4 H+ + Bilirubin-bisglucuronoside → 2 Glucuronate + D-Urobilinogen in the cytosol. Bilirubin beta-diglucuronide glucuronosohydrolase (EC 3.2.1.31), no gene assigned.
- 2 H2O + 6 H+ + Bilirubin-bisglucuronoside + Donor ⇌ 2 Glucuronate + D-Urobilinogen + Oxidized donor in the cytosol. Bilirubin beta-diglucuronide glucuronosohydrolase (EC 1.-.-.-, 3.2.1.31), no gene assigned.
- H2O + GA1 → Galactose + GA2 in the cytosol. Gal-beta1->3GalNAc-beta1->4Gal-beta1->4Glc-beta1->1'Cer (EC 3.2.1.23), no gene assigned.
- H2O + GA2 → N-Acetyl-D-chondrosamine + LacCer in the cytosol. beta-D-Galactosyl-1,4-beta-D-glucosylceramide (EC 3.2.1.52), no gene assigned.
- trans-3-Chloro-2-propene-1-ol → 2 H+ + 3-Chloroallyl aldehyde in the cytosol. rxn03548 (EC 1.1.1.1), no gene assigned.
- cis-3-Chloro-2-propene-1-ol → 2 H+ + 3-Chloroallyl aldehyde in the cytosol. rxn03549 (EC 1.1.1.1), no gene assigned.
- TPP + D-Xylulose5-phosphate ⇌ Glyceraldehyde3-phosphate + 2-(1,2-Dihydroxyethyl)-TPP in the cytosol. D-xylulose-5-phosphate:thiamin diphosphate (EC 2.2.1.1, 2.2.1.3), no gene assigned.
- TPP + Sedoheptulose7-phosphate ⇌ ribose-5-phosphate + 2-(1,2-Dihydroxyethyl)-TPP in the cytosol. D-Sedoheptulose-7-phosphate:thiamin diphosphate (EC 2.2.1.1), no gene assigned.
- Isopentenyldiphosphate + all trans Decaprenyl diphosphate → PPi + Bactoprenyl diphosphate in the cytosol. di-trans,poly-cis-decaprenyl-diphosphate:isopentenyl-diphosphate (EC 2.5.1.31), no gene assigned.
- Undecaprenyl-diphospho-N-acetylmuramoyl--N-acetylglucosamine-L-ala-D-glu-meso-2-6-diaminopimeloyl-D-ala-D-ala + two linked disacharide pentapeptide murein units (uncrosslinked, middle of chain) ⇌ Bactoprenyl diphosphate + three linked disacharide pentapeptide murein units (uncrosslinked, middle of chain) in the cytosol. murein polymerizing transglycosylase 2 (three linked units), no gene assigned.
- three linked disacharide pentapeptide murein units (uncrosslinked, middle of chain) ⇌ 2 D-Alanine + three disacharide linked murein units (pentapeptide crosslinked tetrapeptide (A2pm->D-ala) tetrapeptide corsslinked tetrapeptide (A2pm->D-ala)) (middle of chain) in the cytosol. murein crosslinking transpeptidase 1A:(A2pm->D-ala) (periplasm), no gene assigned.
- H2O + two disacharide linked murein units, pentapeptide crosslinked tetrapeptide (A2pm->D-ala) (middle of chain) ⇌ D-Alanine + two disacharide linked murein units, tetrapeptide corsslinked tetrapeptide (A2pm->D-ala) (middle of chain) in the cytosol. murein D,D-carboxypeptidase (murein5px4p) (periplasm) (EC 3.4.16.4), no gene assigned.
- H2O + three disacharide linked murein units (pentapeptide crosslinked tetrapeptide (A2pm->D-ala) tetrapeptide corsslinked tetrapeptide (A2pm->D-ala)) (middle of chain) ⇌ D-Alanine + three disacharide linked murein units (tetrapeptide crosslinked tetrapeptide (A2pm->D-ala) & tetrapeptide corsslinked tetrapeptide (A2pm->D-ala)) (middle of chain) in the cytosol. murein D,D-carboxypeptidase (murein5px4px4p) (periplasm) (EC 3.4.16.4), no gene assigned.
- H2O + two linked disacharide pentapeptide murein units (uncrosslinked, middle of chain) ⇌ D-Alanine + two linked disacharide pentapeptide and tetrapeptide murein units (uncrosslinked, middle of chain) in the cytosol. murein D,D-carboxypeptidase (murein5p5p) (periplasm) (EC 3.4.16.4), no gene assigned.
- H2O + two linked disacharide pentapeptide and tetrapeptide murein units (uncrosslinked, middle of chain) ⇌ D-Alanine + two linked disacharide tetrapeptide murein units (uncrosslinked, middle of chain) in the cytosol. murein D,D-carboxypeptidase (murein5p4p) (periplasm) (EC 3.4.16.4), no gene assigned.